Organism: Lotus japonicus
Source: MapMan bin assignment (MapMan store resource 543)

Ubc13-Uev1 conjugating E2 complex (4):
lotjagi2g1v0371600, lotjagi3g1v0282100, lotjagi4g1v0455900, lotjagi5g1v0101400

Ligating E3 (8):
lotjagi1g1v0321500, lotjagi3g1v0296000, lotjagi2g1v0076400, lotjagi4g1v0392200, lotjagi1g1v0227600, lotjagi4g1v0410700, lotjagi6g1v0095700, lotjagi3g1v0131800

MapMan bin: Protein homeostasis > ubiquitin-proteasome system > ubiquitin-fold protein conjugation > ubiquitin conjugation (ubiquitylation) > polyubiquitination
Identifier: 19.2.2.1.5
Parent bin: Protein homeostasis > ubiquitin-proteasome system > ubiquitin-fold protein conjugation > ubiquitin conjugation (ubiquitylation)
Child terms with annotated genes: Protein homeostasis > ubiquitin-proteasome system > ubiquitin-fold protein conjugation > ubiquitin conjugation (ubiquitylation) > polyubiquitination > Ubc13-Uev1 conjugating E2 complex (4); Protein homeostasis > ubiquitin-proteasome system > ubiquitin-fold protein conjugation > ubiquitin conjugation (ubiquitylation) > polyubiquitination > ligating E3 protein (RGLG) (8)
